Tricarboxylic acid cycle in Pelecanoides urinatrix

Class: Carbohydrate metabolism. Proteins placed by automatic annotation (unreviewed entries).

Sub-pathway: isocitrate from oxaloacetate
Step 1 of 2: citrate synthase (unknown stereospecificity) (EC 2.3.3.16); citrate (Si)-synthase (EC 2.3.3.1). Genes: Cs (PELURI_R14868, A0A7L3CM48)
  oxaloacetate + acetyl-CoA + H2O = citrate + CoA + H(+) [RHEA:16845]
Step 2 of 2: aconitate hydratase (EC 4.2.1.3). Genes: Aco2 (PELURI_R09323, A0A7L3C1S3)
  citrate = D-threo-isocitrate [RHEA:10336]

Sub-pathway: succinate from succinyl-CoA (ligase route)
Step 1 of 1: succinate--CoA ligase (ADP-forming) (EC 6.2.1.5). Genes: Sucla2 (PELURI_R06735, A0A7L3BUV1)
  succinate + ATP + CoA = succinyl-CoA + ADP + phosphate [RHEA:17661]
Step 1 of 1: succinate--CoA ligase (GDP-forming) (EC 6.2.1.4). Genes: Suclg2 (PELURI_R07208, A0A7L3BT86)
  GTP + succinate + CoA = succinyl-CoA + GDP + phosphate [RHEA:22120]

Sub-pathway: fumarate from succinate (eukaryal route)
Step 1 of 1: succinate dehydrogenase (EC 1.3.5.1). Genes: Sdhb (PELURI_R06295, A0A7L3CGJ9)
  a quinone + succinate = fumarate + a quinol [RHEA:40523]

Sub-pathway: (S)-malate from fumarate
Step 1 of 1: fumarate hydratase (EC 4.2.1.2). Genes: Fh (PELURI_R06759, A0A7L3BEB3)
  (S)-malate = fumarate + H2O [RHEA:12460]
